# Lipid metabolism > glycerolipid biosynthesis > phosphatidylglycerol > phosphatidylglycerophosphate synthase (PGPS)

Organism: Malus domestica
Source: MapMan bin assignment (PLAZA 5.0)

Genes assigned to this bin (2):
- MD01G1114900
- MD07G1182900

Identifier: 5.2.7.2
Parent bin: Lipid metabolism > glycerolipid biosynthesis > phosphatidylglycerol
